Pathway: mitochondrial iron-sulfur cluster export pathway
Species: Ictidomys tridecemlineatus
Database: Rat Genome Database Pathway Ontology annotations
Description: The core mitochondrial iron-sulfur assembly and export pathways are crucial for the assembly of cytosolic and nuclear Fe-S proteins. Despite knowledge of the export system, the  species that is actually transported remains to be determined. The exported molecule is usually termed X-S.
Identifier: PW:0002637
Parent terms: part of iron-sulfur cluster protein biogenesis pathway
Evidence codes: ISO sequence orthology

Genes annotated directly (2):
- Abcb7 (ATP binding cassette subfamily B member 7): ISO PMID:25245479
- Gfer (growth factor, augmenter of liver regeneration): ISO PMID:25245479
